Organism: Sodiomyces alkalinus F11. Proteins placed by automatic annotation (unreviewed entries).

Sub-pathway: (S)-malate from isocitrate
Step 2 of 2: malate synthase (EC 2.3.3.9). Genes: SODALDRAFT_397542 (A0A3N2PID2), SODALDRAFT_313768 (A0A3N2PSQ3)
  glyoxylate + acetyl-CoA + H2O = (S)-malate + CoA + H(+) [RHEA:18181]

Pathway: glyoxylate cycle (carbohydrate metabolism) in Sodiomyces alkalinus F11.
